# Sulfur metabolism - Strix uralensis (Ural owl)
KEGG pathway sura00920
Organism: Strix uralensis (Ural owl) (Eukaryotes > Animals > Birds > Strigiformes)
Derived from the reference map by orthology, which does not show that the pathway is active here.
Only part of this genome's gene assignments is listed here.
Class: Metabolism > Energy metabolism

[Reactions]
- 3'-Phosphoadenylyl sulfate => Adenylyl sulfate. 3'-Phosphoadenylyl sulfate + H2O <=> Adenylyl sulfate + Orthophosphate (R00508, EC 3.1.3.7). Catalysed by 3'(2'), 5'-bisphosphate nucleotidase: BPNT1 (141941291); Golgi-resident PAP phosphatase: BPNT2 (141948773).
- Sulfite => Sulfate. Sulfite + Oxygen + H2O <=> Sulfate + Hydrogen peroxide (R00533, EC 1.8.3.1). Catalysed by sulfite oxidase: SUOX (141936778).
- Hydrogen sulfide => S-Sulfanylglutathione. Hydrogen sulfide + Glutathione + Quinone <=> S-Sulfanylglutathione + Hydroquinone (R11929, EC 1.8.5.8). Catalysed by eukaryotic sulfide quinone oxidoreductase: SQOR (141948478).
- Methanethiol => Hydrogen sulfide. Methanethiol + Oxygen + H2O <=> Hydrogen sulfide + Formaldehyde + Hydrogen peroxide (R01851, EC 1.8.3.4). Catalysed by methanethiol oxidase: 141936347.
- Thiosulfate => Sulfite. Thiosulfate + Cyanide ion <=> Sulfite + Thiocyanate (R01931, EC 2.8.1.1). Catalysed by thiosulfate/3-mercaptopyruvate sulfurtransferase: 141944541, MPST (141944542).
